Lipoprotein biosynthesis (signal peptide cleavage) in Pelagerythrobacter rhizovicinus

Class: Protein modification. Proteins placed by automatic annotation (unreviewed entries).

Other members. Genes: lspA (ETX26_13050, A0A4Q2KHZ7)
